DUMP biosynthesis in Caldisericum exile AZM16c01

Class: Pyrimidine metabolism. Proteins placed by automatic annotation (unreviewed entries).

Sub-pathway: dUMP from dCTP (dUTP route)
Step 1 of 2: dCTP deaminase (EC 3.5.4.13). Genes: dcd (CSE_13040, A0A7U6GFG4)
  dCTP + H2O + H(+) = dUTP + NH4(+) [RHEA:22680]
